Pathway: Glycerolipid metabolism - Hymenobacter swuensis
KEGG pathway hsw00561
Organism: Hymenobacter swuensis (Prokaryotes > Bacteria > Bacteroidota > Hymenobacter)
Projected from a reference pathway through KEGG orthologs, so not all of it need apply to this organism.
Class: Metabolism > Lipid metabolism

Triacylglycerol biosynthesis (module M00089, partly present)
Step 1: sn-Glycerol 3-phosphate => 1-Acyl-sn-glycerol 3-phosphate. sn-Glycerol 3-phosphate + Acyl-CoA <=> 1-Acyl-sn-glycerol 3-phosphate + CoA (R00851, EC 2.3.1.15). Catalysed by glycerol-3-phosphate O-acyltransferase / dihydroxyacetone phosphate acyltransferase: Hsw_4156.
Step 2: 1-Acyl-sn-glycerol 3-phosphate => Phosphatidate. Phosphatidate + CoA <=> 1-Acyl-sn-glycerol 3-phosphate + Acyl-CoA (R02241, EC 2.3.1.51). Catalysed by 1-acyl-sn-glycerol-3-phosphate acyltransferase: Hsw_3156.
Step 3: Phosphatidate => 1,2-Diacyl-sn-glycerol. Reaction R02239. No gene is listed for this step.
Step 4: 1,2-Diacyl-sn-glycerol => Triacylglycerol. Reaction R02251. No gene is listed for this step.

Further reactions
* Glycerol => sn-Glycerol 3-phosphate. ATP + Glycerol <=> ADP + sn-Glycerol 3-phosphate (R00847, EC 2.7.1.30). Catalysed by glycerol kinase: Hsw_4084.
* Acyl phosphate + sn-Glycerol 3-phosphate => 1-Acyl-sn-glycerol 3-phosphate. Acyl phosphate + sn-Glycerol 3-phosphate <=> 1-Acyl-sn-glycerol 3-phosphate + Orthophosphate (R12241, EC 2.3.1.275). Catalysed by acyl phosphate:glycerol-3-phosphate acyltransferase: Hsw_0422.
* 1,2-Diacyl-sn-glycerol => Phosphatidate. ATP + 1,2-Diacyl-sn-glycerol <=> ADP + Phosphatidate (R02240, EC 2.7.1.107). Catalysed by diacylglycerol kinase (ATP): Hsw_4139.
* Digalactosyl-diacylglycerol => 1,2-Diacyl-3-beta-D-galactosyl-sn-glycerol. Digalactosyl-diacylglycerol + H2O <=> 1,2-Diacyl-3-beta-D-galactosyl-sn-glycerol + D-Galactose (R04470, EC 3.2.1.22). Catalysed by alpha-galactosidase: Hsw_2678.
* D-Glyceraldehyde <=> D-Glycerate. D-Glyceraldehyde + NAD+ + H2O <=> D-Glycerate + NADH + H+ (R01752, EC 1.2.1.3). Catalysed by aldehyde dehydrogenase (NAD+): Hsw_3846.
* Glycerol <=> D-Glyceraldehyde. Glycerol + NADP+ <=> D-Glyceraldehyde + NADPH + H+ (R01041, EC 1.1.1.2). Catalysed by alcohol dehydrogenase (NADP+): Hsw_0603.
* Acyl-[acyl-carrier protein] => Acyl phosphate. Acyl-[acyl-carrier protein] + Orthophosphate <=> Acyl phosphate + Acyl-carrier protein (R12240, EC 2.3.1.274). Catalysed by phosphate acyltransferase: Hsw_2599.

Compounds on the reference map, across all species
UDP-glucose; Acyl-CoA; sn-Glycerol 3-phosphate; D-Glucose 1-phosphate; Glycerone phosphate; Glycerol; Fatty acid; Acyl-[acyl-carrier protein]; Glycerone; 3-Phospho-D-glycerate; D-Glycerate; Phosphatidate; Triacylglycerol; D-Glyceraldehyde; 2-Phospho-D-glycerate; 1,2-Diacyl-sn-glycerol; 1-Acyl-sn-glycerol 3-phosphate; 3-Hydroxypropanal; 1-Acylglycerol; Acyl phosphate; Propane-1,3-diol; 1,2-Diacyl-3-beta-D-galactosyl-sn-glycerol; 3-D-Glucosyl-1,2-diacylglycerol; 2-Acyl-3-O-(beta-D-galactosyl)-sn-glycerol; 1,2-Diacyl-3-[3-(alpha-D-N-acetylneuraminyl)-beta-D-galactosyl]-sn-glycerol; 3-beta-D-Galactosyl-sn-glycerol; Digalactosyl-diacylglycerol; Acyl1-monogalactosyl-diacylglycerol; Diglucosyldiacylglycerol; Glycerophosphoglycoglycerolipid; Lipoteichoic acid; 1,2-Diacyl-3-alpha-D-glucosyl-sn-glycerol; alpha-Kojibiosyldiacylglycerol; UDP-6-sulfoquinovose; Sulfoquinovosyldiacylglycerol; Glycerophosphoglycoglycerolipid; Lipoteichoic acid; 1,2-Diacyl-3-O-[beta-D-galactosyl-(1->6)-beta-D-galactosyl]-sn-glycerol

Related pathways
* Glycolysis / Gluconeogenesis; Fatty acid degradation; Glycerophospholipid metabolism
